Organism: Carpinus fangiana
Source: MapMan bin assignment (PLAZA 5.0)

Genes assigned to this bin (1):
- Cfa014306

MapMan bin: Protein modification > cysteine disulfide formation > endoplasmic reticulum > protein disulfide isomerase (PDI-M)
Identifier: 18.12.1.2
Parent bin: Protein modification > cysteine disulfide formation > endoplasmic reticulum
